A KEGG organism pathway
Organism: Paenibacillus glycanilyticus DQ-1
Projected from a reference pathway through KEGG orthologs, so not all of it need apply to this organism.
Only part of this genome's gene assignments is listed here.

Reactions:
- L-Aspartate => beta-Alanine. L-Aspartate <=> beta-Alanine + CO2 (R00489, EC 4.1.1.11). Catalysed by aspartate 1-decarboxylase: panD (ACR9FF_12035).

This pathway is beta-Alanine metabolism - Paenibacillus glycanilyticus DQ-1.
KEGG pathway pgly00410
Class: Metabolism > Metabolism of other amino acids
